Pyridoxal 5'-phosphate biosynthesis in Methanobacterium formicicum DSM 3637

Class: Cofactor biosynthesis. Proteins placed by automatic annotation (unreviewed entries).

Member: pyridoxal 5'-phosphate synthase (glutamine hydrolyzing) (EC 4.3.3.6). Genes: pdxS (A994_08406, K2QBW6), pdxS (A994_10689, K2R9R4)
  aldehydo-D-ribose 5-phosphate + D-glyceraldehyde 3-phosphate + L-glutamine = pyridoxal 5'-phosphate + L-glutamate + phosphate + 3 H2O + H(+) [RHEA:31507]
Member: pyridoxal 5'-phosphate synthase (glutamine hydrolyzing) (EC 4.3.3.6); glutaminase (EC 3.5.1.2). Genes: pdxT (A994_08461, K2R2M6)
  aldehydo-D-ribose 5-phosphate + D-glyceraldehyde 3-phosphate + L-glutamine = pyridoxal 5'-phosphate + L-glutamate + phosphate + 3 H2O + H(+) [RHEA:31507]
  L-glutamine + H2O = L-glutamate + NH4(+) [RHEA:15889]
